A KEGG organism pathway
Organism: Streptomyces nitrosporeus (Prokaryotes > Bacteria > Actinomycetota > Streptomyces)
The steps and any description are KEGG's general ones. This genome's genes are matched to them by orthology.

## Reaction sequence 1
1. beta-D-Glucose 6-phosphate => D-Glucono-1,5-lactone 6-phosphate. beta-D-Glucose 6-phosphate + NADP+ <=> D-Glucono-1,5-lactone 6-phosphate + NADPH + H+ (R02736, EC 1.1.1.363, 1.1.1.49). Catalysed by glucose-6-phosphate 1-dehydrogenase: CP967_26485. Alternatively: beta-D-Glucose 6-phosphate + NAD+ <=> D-Glucono-1,5-lactone 6-phosphate + NADH + H+ (R10907, EC 1.1.1.363). Catalysed by glucose-6-phosphate 1-dehydrogenase: CP967_26485.
2. D-Glucono-1,5-lactone 6-phosphate => 6-Phospho-D-gluconate. D-Glucono-1,5-lactone 6-phosphate + H2O <=> 6-Phospho-D-gluconate (R02035, EC 3.1.1.31). Catalysed by 6-phosphogluconolactonase: pgl (CP967_26475).
3. 6-Phospho-D-gluconate => D-Ribulose 5-phosphate. 6-Phospho-D-gluconate + NADP+ <=> D-Ribulose 5-phosphate + CO2 + NADPH + H+ (R01528, EC 1.1.1.44). Catalysed by 6-phosphogluconate dehydrogenase: gndA (CP967_00925), gnd (CP967_17045). Alternatively: 6-Phospho-D-gluconate + NAD+ <=> D-Ribulose 5-phosphate + CO2 + NADH + H+ (R10221, EC 1.1.1.343). Catalysed by 6-phosphogluconate dehydrogenase: gndA, gnd.
4. D-Ribulose 5-phosphate <=> D-Xylulose 5-phosphate (R01529, EC 5.1.3.1). Catalysed by ribulose-phosphate 3-epimerase: rpe (CP967_29105).
5. From the product of step 3: D-Ribulose 5-phosphate <=> D-Ribose 5-phosphate. D-Ribose 5-phosphate <=> D-Ribulose 5-phosphate (R01056, EC 5.3.1.6). Catalysed by ribose 5-phosphate isomerase B: CP967_23110.
6. D-Ribose 5-phosphate + D-Xylulose 5-phosphate <=> Sedoheptulose 7-phosphate + D-Glyceraldehyde 3-phosphate. Sedoheptulose 7-phosphate + D-Glyceraldehyde 3-phosphate <=> D-Ribose 5-phosphate + D-Xylulose 5-phosphate (R01641, EC 2.2.1.1). Catalysed by transketolase: CP967_30885, CP967_02090, CP967_02095, CP967_26495.
7. Sedoheptulose 7-phosphate + D-Glyceraldehyde 3-phosphate <=> D-Erythrose 4-phosphate + D-Fructose 6-phosphate (R08575, EC 2.2.1.2). Catalysed by transaldolase: CP967_29385, CP967_29420, tal (CP967_26490).
8. D-Erythrose 4-phosphate + D-Xylulose 5-phosphate <=> D-Fructose 6-phosphate + D-Glyceraldehyde 3-phosphate. D-Fructose 6-phosphate + D-Glyceraldehyde 3-phosphate <=> D-Erythrose 4-phosphate + D-Xylulose 5-phosphate (R01067, EC 2.2.1.1). Catalysed by transketolase: CP967_30885, CP967_02090, CP967_02095, CP967_26495.
9. D-Fructose 6-phosphate <=> alpha-D-Glucose 6-phosphate. alpha-D-Glucose 6-phosphate <=> D-Fructose 6-phosphate (R13199, EC 5.3.1.9). Catalysed by glucose-6-phosphate isomerase: CP967_26400.
10. alpha-D-Glucose 6-phosphate <=> beta-D-Glucose 6-phosphate (R02739, EC 5.3.1.9). Catalysed by glucose-6-phosphate isomerase: CP967_26400.

## Reaction sequence 2 (genes listed for only part of it)
1. D-Ribulose 5-phosphate + Formaldehyde <=> D-arabino-Hex-3-ulose 6-phosphate. Reaction R05338. No gene is listed for this step.
2. D-arabino-Hex-3-ulose 6-phosphate <=> D-Fructose 6-phosphate. Reaction R05339. No gene is listed for this step.
3. D-Fructose 6-phosphate => D-Fructose 1,6-bisphosphate. ATP + D-Fructose 6-phosphate <=> ADP + D-Fructose 1,6-bisphosphate (R00756, EC 2.7.1.11). Catalysed by ATP-dependent phosphofructokinase / diphosphate-dependent phosphofructokinase: CP967_30410, CP967_09780.
4. D-Fructose 1,6-bisphosphate <=> D-Glyceraldehyde 3-phosphate. D-Fructose 1,6-bisphosphate <=> Glycerone phosphate + D-Glyceraldehyde 3-phosphate (R01068, EC 4.1.2.13). Catalysed by fructose-bisphosphate aldolase, class II: CP967_18200, CP967_21875.

## Further reactions
- 2-Dehydro-3-deoxy-6-phospho-D-gluconate <=> D-Glyceraldehyde 3-phosphate + Pyruvate (R05605, EC 4.1.2.14). Catalysed by 2-dehydro-3-deoxyphosphogluconate aldolase / (4S)-4-hydroxy-2-oxoglutarate aldolase: eda (CP967_24405).
- D-Ribose 5-phosphate <=> 5-Phospho-alpha-D-ribose 1-diphosphate. ATP + D-Ribose 5-phosphate <=> AMP + 5-Phospho-alpha-D-ribose 1-diphosphate (R01049, EC 2.7.6.1). Catalysed by ribose-phosphate pyrophosphokinase: CP967_20440.
- 2-Dehydro-3-deoxy-D-gluconate => 2-Dehydro-3-deoxy-6-phospho-D-gluconate. ATP + 2-Dehydro-3-deoxy-D-gluconate <=> ADP + 2-Dehydro-3-deoxy-6-phospho-D-gluconate (R01541, EC 2.7.1.45). Catalysed by 2-dehydro-3-deoxygluconokinase: CP967_11935.
- D-Xylulose 5-phosphate => D-Glyceraldehyde 3-phosphate. D-Xylulose 5-phosphate + Orthophosphate <=> Acetyl phosphate + D-Glyceraldehyde 3-phosphate + H2O (R01621, EC 4.1.2.9). Catalysed by xylulose-5-phosphate/fructose-6-phosphate phosphoketolase: CP967_32555.
- D-Fructose 6-phosphate <=> D-Fructose 1,6-bisphosphate. Diphosphate + D-Fructose 6-phosphate <=> Orthophosphate + D-Fructose 1,6-bisphosphate (R00764, EC 2.7.1.90). Catalysed by ATP-dependent phosphofructokinase / diphosphate-dependent phosphofructokinase: CP967_30410, CP967_09780.
- D-Fructose 1,6-bisphosphate => D-Fructose 6-phosphate. D-Fructose 1,6-bisphosphate + H2O <=> D-Fructose 6-phosphate + Orthophosphate (R00762, EC 3.1.3.11). Catalysed by fructose-1,6-bisphosphatase II: glpX (CP967_11620).
- alpha-D-Glucose 6-phosphate <=> beta-D-Fructose 6-phosphate (R02740, EC 5.3.1.9). Catalysed by glucose-6-phosphate isomerase: CP967_26400.
- D-Gluconic acid => 6-Phospho-D-gluconate. ATP + D-Gluconic acid <=> ADP + 6-Phospho-D-gluconate (R01737, EC 2.7.1.12). Catalysed by gluconokinase: CP967_27990.
- D-Ribose <=> D-Ribose 5-phosphate. ATP + D-Ribose <=> ADP + D-Ribose 5-phosphate (R01051, EC 2.7.1.15). Catalysed by ribokinase: CP967_03505, CP967_25955.
- alpha-D-Ribose 1-phosphate <=> D-Ribose 5-phosphate (R01057, EC 5.4.2.2). Catalysed by phosphoglucomutase: CP967_32460.
- 2-Deoxy-D-ribose 5-phosphate <=> D-Glyceraldehyde 3-phosphate. 2-Deoxy-D-ribose 5-phosphate <=> D-Glyceraldehyde 3-phosphate + Acetaldehyde (R01066, EC 4.1.2.4). Catalysed by deoxyribose-phosphate aldolase: deoC (CP967_12265).
- Deoxyribose <=> 2-Deoxy-D-ribose 5-phosphate. 2-Deoxy-D-ribose 5-phosphate + ADP <=> Deoxyribose + ATP (R02750, EC 2.7.1.15). Catalysed by ribokinase: CP967_03505, CP967_25955.

## Compounds on the reference map, across all species
Pyruvate; D-Glucose; D-Fructose 6-phosphate; D-Ribose 5-phosphate; D-Glyceraldehyde 3-phosphate; 5-Phospho-alpha-D-ribose 1-diphosphate; D-Ribose; 3-Phospho-D-glycerate; D-Glucono-1,5-lactone; D-Ribulose 5-phosphate; 2-Dehydro-3-deoxy-D-gluconate; beta-D-Glucose; D-Xylulose 5-phosphate; D-Gluconic acid; D-Glycerate; D-Erythrose 4-phosphate; 6-Phospho-D-gluconate; D-Fructose 1,6-bisphosphate; D-Glyceraldehyde; alpha-D-Ribose 1-phosphate; 2-Phospho-D-glycerate; alpha-D-Glucose 6-phosphate; 2-Deoxy-D-ribose 1-phosphate; 2-Deoxy-D-ribose 5-phosphate; D-Ribose 1,5-bisphosphate; beta-D-Glucose 6-phosphate; D-Ribulose 1,5-bisphosphate; 6-Phospho-2-dehydro-D-gluconate; D-Glucono-1,5-lactone 6-phosphate; Deoxyribose; Sedoheptulose; 2-Amino-2-deoxy-D-gluconate; 2-Dehydro-3-deoxy-6-phospho-D-gluconate; Sedoheptulose 7-phosphate; D-arabino-Hex-3-ulose 6-phosphate; 2-Keto-D-gluconic acid; D-Glucosaminate-6-phosphate

Name of this pathway: Pentose phosphate pathway - Streptomyces nitrosporeus
KEGG pathway snk00030
Class: Metabolism > Carbohydrate metabolism

The pentose phosphate pathway is a process of glucose turnover that produces NADPH as reducing equivalents and pentoses as essential parts of nucleotides. There are two different phases in the pathway. One is irreversible oxidative phase in which glucose-6P is converted to ribulose-5P by oxidative decarboxylation, and NADPH is generated. The other is reversible non-oxidative phase in which phosphorylated sugars are interconverted to generate xylulose-5P, ribulose-5P, and ribose-5P. Phosphoribosyl pyrophosphate (PRPP) formed from ribose-5P is an activated compound used in the biosynthesis of histidine and purine/pyrimidine nucleotides. This pathway map also shows the Entner-Doudoroff pathway where 6-P-gluconate is dehydrated and then cleaved into pyruvate and glyceraldehyde-3P.

## Modules complete in this genome
- Pentose phosphate pathway (Pentose phosphate cycle) (M00004)
- PRPP biosynthesis, ribose-5P => PRPP (M00005)
- Pentose phosphate pathway, oxidative phase, glucose-6P => ribulose-5P (M00006)
- Pentose phosphate pathway, non-oxidative phase, fructose-6P => ribose-5P (M00007)

## Related pathways
- Glycolysis / Gluconeogenesis; Pentose and glucuronate interconversions; Galactose metabolism; Purine metabolism; Pyrimidine metabolism; Histidine metabolism; Glyoxylate and dicarboxylate metabolism; Vitamin B6 metabolism
